# Integrated stress response (ISR) signaling pathway - Leptospira kobayashii
KEGG pathway lkb04156
Organism: Leptospira kobayashii (Prokaryotes > Bacteria > Spirochaetota > Leptospira)
Projected from a reference pathway through KEGG orthologs, so not all of it need apply to this organism.
Class: Cellular Processes > Cell growth and death

## Genes
* htpG2 (LPTSP3_g36720): molecular chaperone HtpG [K04079]
* LPTSP3_gt00060: tRNA-Met [K14230]
* LPTSP3_gt00080: tRNA-Met [K14230]
* LPTSP3_gt00220: tRNA-Met [K14230]
* dnaK (LPTSP3_g35150): chaperone protein DnaK [K04043]
* groL (LPTSP3_g24050): 60 kDa chaperonin [K04077; EC 5.6.1.7]
